# Chromatin organisation > post-translational histone modification > histone lysine methylation > histone methylation reader activities

Organism: Olea europaea
Source: MapMan bin assignment (PLAZA 5.0)

Chromatin organisation > post-translational histone modification > histone lysine methylation > histone methylation reader activities > histone H3K9 methylation reader (AGDP1) (7):
- Oeu013206.1
- Oeu033080.1
- Oeu038046.1
- Oeu062261.1
- Oeu048871.1
- Oeu008487.1
- Oeu053731.1

Chromatin organisation > post-translational histone modification > histone lysine methylation > histone methylation reader activities > histone H3K36 methylation reader (EML) (5):
Oeu007770.1 Oeu013588.1 Oeu014568.1 Oeu046520.1 Oeu053536.1

Identifier: 12.3.3.9
Parent bin: Chromatin organisation > post-translational histone modification > histone lysine methylation
Child terms with annotated genes: Chromatin organisation > post-translational histone modification > histone lysine methylation > histone methylation reader activities > histone H3K9 methylation reader (AGDP1) (7); Chromatin organisation > post-translational histone modification > histone lysine methylation > histone methylation reader activities > histone H3K36 methylation reader (EML) (5)
